Ribosome 50S subunit in Sulfurospirillum barnesii SES-3

Genome GCF_000265295.1 (Campylobacterota); 32 of 33 orthologous groups present.

- RplA, Ribosomal protein L1 (COG0081): SULBA_RS01920 (WP_014768585.1, 234 aa)
- RplB, Ribosomal protein L2 (COG0090): SULBA_RS10285 (WP_014770226.1, 276 aa)
- RplC, Ribosomal protein L3 (COG0087): SULBA_RS10300 (WP_014770229.1, 192 aa)
- RplD, Ribosomal protein L4 (COG0088): SULBA_RS10295 (WP_014770228.1, 204 aa)
- RplE, Ribosomal protein L5 (COG0094): SULBA_RS10240 (WP_014770220.1, 181 aa)
- RplF, Ribosomal protein L6P/L9E (COG0097): SULBA_RS10225 (WP_014770218.1, 178 aa)
- RplI, Ribosomal protein L9 (COG0359): SULBA_RS06110 (WP_014769408.1, 148 aa)
- RplJ, Ribosomal protein L10 (COG0244): SULBA_RS01925 (WP_014768586.1, 160 aa)
- RplK, Ribosomal protein L11 (COG0080): SULBA_RS01915 (WP_014768584.1, 141 aa)
- RplL, Ribosomal protein L7/L12 (COG0222): SULBA_RS01930 (WP_014768587.1, 124 aa)
- RplM, Ribosomal protein L13 (COG0102): SULBA_RS10005 (WP_014770177.1, 142 aa)
- RplN, Ribosomal protein L14 (COG0093): SULBA_RS10250 (WP_012857721.1, 122 aa)
- RplO, Ribosomal protein L15 (COG0200): SULBA_RS10210 (WP_014770216.1, 134 aa)
- RplP, Ribosomal protein L16/L10AE (COG0197): SULBA_RS10265 (WP_014770224.1, 141 aa)
- RplQ, Ribosomal protein L17 (COG0203): SULBA_RS10165 (WP_014770210.1, 116 aa)
- RplR, Ribosomal protein L18 (COG0256): SULBA_RS10220 (WP_014770217.1, 118 aa)
- RplS, Ribosomal protein L19 (COG0335): SULBA_RS08465 (WP_014769876.1, 118 aa)
- RplT, Ribosomal protein L20 (COG0292): SULBA_RS00505 (WP_014768317.1, 117 aa)
- RplU, Ribosomal protein L21 (COG0261): SULBA_RS02770 (WP_014768747.1, 102 aa)
- RplV, Ribosomal protein L22 (COG0091): SULBA_RS10275 (WP_012857726.1, 110 aa)
- RplW, Ribosomal protein L23 (COG0089): SULBA_RS10290 (WP_014770227.1, 93 aa)
- RplX, Ribosomal protein L24 (COG0198): SULBA_RS10245 (WP_014770221.1, 78 aa)
- RplY, Ribosomal protein L25 (general stress protein Ctc) (COG1825): SULBA_RS01135 (WP_014768440.1, 178 aa)
- RpmA, Ribosomal protein L27 (COG0211): SULBA_RS02775 (WP_014768748.1, 85 aa)
- RpmB, Ribosomal protein L28 (COG0227): SULBA_RS08280 (WP_012857374.1, 62 aa)
- RpmC, Ribosomal protein L29 (COG0255): SULBA_RS10260 (WP_014770223.1, 64 aa)
- RpmE, Ribosomal protein L31 (COG0254): SULBA_RS00895 (WP_012855967.1, 66 aa)
- RpmF, Ribosomal protein L32 (COG0333): SULBA_RS01215 (WP_012856031.1, 50 aa)
- RpmG, Ribosomal protein L33 (COG0267): SULBA_RS01895 (WP_014768581.1, 52 aa)
- RpmH, Ribosomal protein L34 (COG0230): SULBA_RS07215 (WP_014769624.1, 44 aa)
- RpmI, Ribosomal protein L35 (COG0291): SULBA_RS00500 (WP_014768316.1, 64 aa)
- RpmJ, Ribosomal protein L36 (COG0257): SULBA_RS10190 (WP_012857709.1, 37 aa)
Not found in this genome: RpmD (COG1841)
